7-cyano-7-deazaguanine biosynthesis in Novosphingobium nitrogenifigens DSM 19370

Class: Purine metabolism. Proteins placed by automatic annotation (unreviewed entries).

Member: 7-carboxy-7-deazaguanine synthase (EC 4.3.99.3). Genes: queE (Y88_3214, F1ZBN1)
  6-carboxy-5,6,7,8-tetrahydropterin + H(+) = 7-carboxy-7-carbaguanine + NH4(+) [RHEA:27974]
Member: 7-cyano-7-deazaguanine synthase (EC 6.3.4.20). Genes: queC (Y88_3558, F1ZDR3)
  7-carboxy-7-carbaguanine + NH4(+) + 2 ATP = 7-cyano-7-carbaguanine + 2 AMP + 2 diphosphate + 2 H(+) [RHEA:27982]
